Organism: Rattus norvegicus (translated from human by orthology)
Evidence: text mining, prediction, high-throughput screens or automatic expansion of pathway diagrams; not curated as such by hand

Text-mined or predicted regulation:
A6K7B1 induces transcription of [this gene product] [ExTRI; PMID 15123725]
Fos (Protein c-Fos) induces transcription of [this gene product] [ExTRI; PMID 12433930]
Jun (Transcription factor Jun) induces transcription of [this gene product] [ExTRI; PMID 12433930]
Jund (Transcription factor JunD) induces transcription of [this gene product] [ExTRI; PMID 12433930]
Kat7 (Histone acetyltransferase KAT7) induces transcription of [this gene product] [ExTRI; PMID 16904069]
Nrf1 induces transcription of [this gene product] [ExTRI; PMID 8093450]
Rfx2 induces transcription of [this gene product] [ExTRI; PMID 15526285]
Sp1 (Transcription factor Sp1) induces transcription of [this gene product] [ExTRI; PMID 18555711]
Transcription factors without a cited paper, each regulates transcription of [this gene product]: A0A8I5ZMQ8, Foxa1 [PAZAR, DoRothEA confidence D]; Nrif1 [ReMap, DoRothEA confidence D]

Target: Alas2
Identifier: F1LVW9